L-phenylalanine biosynthesis in Halopseudomonas pachastrellae

Class: Amino-acid biosynthesis. Proteins placed by automatic annotation (unreviewed entries).

Sub-pathway: phenylpyruvate from prephenate
Step 1 of 1: prephenate dehydratase (EC 4.2.1.51); chorismate mutase (EC 5.4.99.5). Genes: BXT89_08605 (A0A1S8DH49)
  prephenate + H(+) = 3-phenylpyruvate + CO2 + H2O [RHEA:21648]
  chorismate = prephenate [RHEA:13897]
